Glycerolipid metabolism - Microbacterium neungamense
KEGG pathway mnf00561
Organism: Microbacterium neungamense (Prokaryotes > Bacteria > Actinomycetota > Microbacterium)
Projected from a reference pathway through KEGG orthologs, so not all of it need apply to this organism.
Class: Metabolism > Lipid metabolism

[Reactions]
1-Acyl-sn-glycerol 3-phosphate => Phosphatidate. Phosphatidate + CoA <=> 1-Acyl-sn-glycerol 3-phosphate + Acyl-CoA (R02241, EC 2.3.1.51). Catalysed by 1-acyl-sn-glycerol-3-phosphate acyltransferase: JSY13_04555, JSY13_07935.
sn-Glycerol 3-phosphate => Glycerol. sn-Glycerol 3-phosphate + H2O <=> Glycerol + Orthophosphate (R00841, EC 3.1.3.21). Catalysed by glycerol-1-phosphatase: JSY13_08305.
Glycerol => sn-Glycerol 3-phosphate. ATP + Glycerol <=> ADP + sn-Glycerol 3-phosphate (R00847, EC 2.7.1.30). Catalysed by glycerol kinase: glpK (JSY13_05560).
Glycerone => Glycerone phosphate. Phosphoenolpyruvate + Glycerone <=> Pyruvate + Glycerone phosphate (R01012, EC 2.7.1.121). Catalysed by phosphoenolpyruvate---glycerone phosphotransferase subunit DhaK: dhaK (JSY13_02840); phosphoenolpyruvate---glycerone phosphotransferase subunit DhaL: dhaL (JSY13_02845).
